Lipoprotein biosynthesis (signal peptide cleavage) in Maritimibacter alkaliphilus HTCC2654

Class: Protein modification. Proteins placed by automatic annotation (unreviewed entries).

Other members. Genes: lspA (RB2654_12149, A3VCF7), lspA (RB2654_22353, A3VJ69)
